Glycine, serine and threonine metabolism - Chryseobacterium gallinarum
KEGG pathway cgn00260
Organism: Chryseobacterium gallinarum (Prokaryotes > Bacteria > Bacteroidota > Chryseobacterium)
The steps and any description are KEGG's general ones. This genome's genes are matched to them by orthology.
Class: Metabolism > Amino acid metabolism

Serine is derived from 3-phospho-D-glycerate, an intermediate of glycolysis, and glycine is derived from serine. Threonine is an essential amino acid, which animals cannot synthesize. In bacteria and plants, threonine is derived from aspartate.

## Threonine biosynthesis, aspartate => homoserine => threonine (module M00018, complete in this genome)
(1) L-Aspartate => 4-Phospho-L-aspartate. ATP + L-Aspartate <=> ADP + 4-Phospho-L-aspartate (R00480, EC 2.7.2.4). Catalysed by aspartate kinase: OK18_01570; bifunctional aspartokinase / homoserine dehydrogenase 1: OK18_03550, OK18_10410.
(2) 4-Phospho-L-aspartate => L-Aspartate 4-semialdehyde. L-Aspartate 4-semialdehyde + Orthophosphate + NADP+ <=> 4-Phospho-L-aspartate + NADPH + H+ (R02291, EC 1.2.1.11). Catalysed by aspartate-semialdehyde dehydrogenase: OK18_09285.
(3) L-Aspartate 4-semialdehyde <=> L-Homoserine. L-Homoserine + NAD+ <=> L-Aspartate 4-semialdehyde + NADH + H+ (R01773, EC 1.1.1.3). Catalysed by bifunctional aspartokinase / homoserine dehydrogenase 1: OK18_03550, OK18_10410. Alternatively: L-Homoserine + NADP+ <=> L-Aspartate 4-semialdehyde + NADPH + H+ (R01775, EC 1.1.1.3). Catalysed by bifunctional aspartokinase / homoserine dehydrogenase 1: OK18_03550, OK18_10410.
(4) L-Homoserine => O-Phospho-L-homoserine. ATP + L-Homoserine <=> ADP + O-Phospho-L-homoserine (R01771, EC 2.7.1.39). Catalysed by homoserine kinase: OK18_03555.
(5) O-Phospho-L-homoserine => L-Threonine. O-Phospho-L-homoserine + H2O <=> L-Threonine + Orthophosphate (R01466, EC 4.2.3.1). Catalysed by threonine synthase: OK18_03560.

## Glycine cleavage system (module M00621, complete in this genome)
(1) Glycine + Lipoylprotein <=> [Protein]-S8-aminomethyldihydrolipoyllysine + CO2 (R03425, EC 1.4.4.2). Catalysed by glycine cleavage system P protein (glycine dehydrogenase): OK18_19970.
(2) [Protein]-S8-aminomethyldihydrolipoyllysine + Tetrahydrofolate <=> Dihydrolipoylprotein + 5,10-Methylenetetrahydrofolate + Ammonia (R04125, EC 2.1.2.10). Catalysed by glycine cleavage system T protein (aminomethyltransferase): OK18_14980.
(3) Dihydrolipoylprotein => Lipoylprotein. Dihydrolipoylprotein + NAD+ <=> Lipoylprotein + NADH + H+ (R03815, EC 1.8.1.4). Catalysed by dihydrolipoyl dehydrogenase: OK18_00075, OK18_19280.
(4) From the substrate of step 2: Glycine + Tetrahydrofolate => Ammonia + 5,10-Methylenetetrahydrofolate. Glycine + Tetrahydrofolate + NAD+ <=> 5,10-Methylenetetrahydrofolate + Ammonia + CO2 + NADH + H+ (R01221, EC 1.4.1.27). Catalysed by glycine cleavage system P protein (glycine dehydrogenase): OK18_19970; dihydrolipoyl dehydrogenase: OK18_00075, OK18_19280; glycine cleavage system T protein (aminomethyltransferase): OK18_14980; glycine cleavage system H protein: OK18_10550.

## Cysteine biosynthesis, homocysteine + serine => cysteine (module M00338, complete in this genome)
(1) L-Serine + L-Homocysteine => L-Cystathionine. L-Serine + L-Homocysteine <=> L-Cystathionine + H2O (R01290, EC 4.2.1.22). Catalysed by cystathionine beta-synthase: OK18_01660, OK18_18255.
(2) L-Cystathionine <=> L-Cysteine. L-Cystathionine + H2O <=> L-Cysteine + Ammonia + 2-Oxobutanoate (R01001, EC 4.4.1.1). Catalysed by cystathionine gamma-lyase: OK18_01885.

## Serine biosynthesis, glycerate-3P => serine (module M00020, partly present)
(1) 3-Phospho-D-glycerate <=> 3-Phosphonooxypyruvate. 3-Phospho-D-glycerate + NAD+ <=> 3-Phosphonooxypyruvate + NADH + H+ (R01513, EC 1.1.1.95). Catalysed by D-3-phosphoglycerate dehydrogenase / 2-oxoglutarate reductase: OK18_06420, OK18_15000, OK18_16620.
(2) 3-Phosphonooxypyruvate <=> O-Phospho-L-serine. O-Phospho-L-serine + 2-Oxoglutarate <=> 3-Phosphonooxypyruvate + L-Glutamate (R04173, EC 2.6.1.52). Catalysed by phosphoserine aminotransferase: OK18_16625.
(3) O-Phospho-L-serine => L-Serine. Reaction R00582. No gene is listed for this step.

## Further reactions
Glycine <=> L-Serine. 5,10-Methylenetetrahydrofolate + Glycine + H2O <=> Tetrahydrofolate + L-Serine (R00945, EC 2.1.2.1). Catalysed by glycine hydroxymethyltransferase: glyA (OK18_02695).
L-Serine => Pyruvate. L-Serine <=> Pyruvate + Ammonia (R00220, EC 4.3.1.17, 4.3.1.19). Catalysed by L-serine dehydratase: OK18_13825; threonine dehydratase: OK18_13975.
L-2,4-Diaminobutanoate => 1,3-Diaminopropane. L-2,4-Diaminobutanoate <=> 1,3-Diaminopropane + CO2 (R07650, EC 4.1.1.86). Catalysed by L-2,4-diaminobutyrate decarboxylase: OK18_15855.
L-Threonine <=> Glycine. L-Threonine <=> Glycine + Acetaldehyde (R00751, EC 4.1.2.48). Catalysed by threonine aldolase: OK18_18140.
Glycine <=> L-2-Amino-3-oxobutanoic acid. Acetyl-CoA + Glycine <=> CoA + L-2-Amino-3-oxobutanoic acid (R00371, EC 2.3.1.29). Catalysed by glycine C-acetyltransferase: OK18_14505, OK18_16495, OK18_18260.
Glycine <=> L-Allothreonine. L-Allothreonine <=> Glycine + Acetaldehyde (R06171, EC 4.1.2.48). Catalysed by threonine aldolase: OK18_18140.
L-Threonine => 2-Oxobutanoate. L-Threonine <=> 2-Oxobutanoate + Ammonia (R00996, EC 4.3.1.19). Catalysed by threonine dehydratase: OK18_13975.
L-Serine => L-Cysteine. L-Serine + Hydrogen sulfide <=> L-Cysteine + H2O (R00891, EC 4.2.1.22). Catalysed by cystathionine beta-synthase: OK18_01660, OK18_18255.
L-Serine => Phosphatidylserine. CDP-diacylglycerol + L-Serine <=> CMP + Phosphatidylserine (R01800, EC 2.7.8.8). Catalysed by CDP-diacylglycerol---serine O-phosphatidyltransferase: OK18_03025.
L-Serine => L-Tryptophan. L-Serine + Indoleglycerol phosphate <=> L-Tryptophan + D-Glyceraldehyde 3-phosphate + H2O (R02722, EC 4.2.1.20). Catalysed by tryptophan synthase alpha chain: OK18_14755; tryptophan synthase beta chain: OK18_14760.
2-Phospho-D-glycerate <=> 3-Phospho-D-glycerate (R01518, EC 5.4.2.11, 5.4.2.12). Catalysed by 2,3-bisphosphoglycerate-dependent phosphoglycerate mutase: OK18_17200; 2,3-bisphosphoglycerate-independent phosphoglycerate mutase: OK18_16790.

## Modules complete in this genome
Cysteine biosynthesis, homocysteine + serine => cysteine (M00338)
Threonine biosynthesis, aspartate => homoserine => threonine (M00018)
Glycine cleavage system (M00621)
